One subsystem of AGORA2 Bifidobacterium adolescentis ERR1022320, a genome-scale metabolic model of Bifidobacterium adolescentis ERR1022320, version 2.01: 13 reactions and 7 genes.

1. 1-deoxy-D-xylulose 5-phosphate synthase, EC 4.1.3.37
   Glyceraldehyde 3-phosphate + proton + Pyruvate -> Carbon dioxide + 1-deoxy-D-xylulose 5-phosphate  (cytosol)
   Genes: ERR1022320.contigs.RAST.CDS.822

2. 1-deoxy-D-xylulose reductoisomerase, reversible, EC 1.1.1.267
   1-deoxy-D-xylulose 5-phosphate + proton + Nicotinamide adenine dinucleotide phosphate - reduced <-> 2-C-methyl-D-erythritol 4-phosphate + Nicotinamide adenine dinucleotide phosphate  (cytosol)
   Genes: ERR1022320.contigs.RAST.CDS.1572

3. 2-C-methyl-D-erythritol 4-phosphate cytidylyltransferase, EC 2.7.7.60
   2-C-methyl-D-erythritol 4-phosphate + CTP + proton -> 4-(cytidine 5-diphospho)-2-C-methyl-D-erythritol + Diphosphate  (cytosol)
   Genes: ERR1022320.contigs.RAST.CDS.1634

4. 4-(cytidine 5-diphospho)-2-C-methyl-D-erythritol kinase, EC 2.7.1.148
   4-(cytidine 5-diphospho)-2-C-methyl-D-erythritol + ATP -> 2-phospho-4-(cytidine 5-diphospho)-2-C-methyl-D-erythritol + ADP + proton  (cytosol)
   Genes: ERR1022320.contigs.RAST.CDS.166

5. 2-C-methyl-D-erythritol 2,4-cyclodiphosphate synthase, EC 4.6.1.12
   2-phospho-4-(cytidine 5-diphospho)-2-C-methyl-D-erythritol -> 2-C-methyl-D-erythritol 2,4-cyclodiphosphate + CMP  (cytosol)
   Genes: ERR1022320.contigs.RAST.CDS.280

6. 2C-methyl-D-erythritol 2,4 cyclodiphosphate dehydratase, EC 1.17.7.1
   2-C-methyl-D-erythritol 2,4-cyclodiphosphate + Nicotinamide adenine dinucleotide - reduced -> 1-hydroxy-2-methyl-2-(E)-butenyl 4-diphosphate + Water + Nicotinamide adenine dinucleotide  (cytosol)
   Genes: ERR1022320.contigs.RAST.CDS.1571

7. 1-hydroxy-2-methyl-2-(E)-butenyl 4-diphosphate reductase (dmpp), EC 1.17.1.2
   1-hydroxy-2-methyl-2-(E)-butenyl 4-diphosphate + proton + Nicotinamide adenine dinucleotide - reduced -> Dimethylallyl diphosphate + Water + Nicotinamide adenine dinucleotide  (cytosol)
   Genes: ERR1022320.contigs.RAST.CDS.1471

8. 4-hydroxy-3-methylbut-2-enyl diphosphate reductase (NADP), reversible, EC 1.17.1.2
   1-hydroxy-2-methyl-2-(E)-butenyl 4-diphosphate + proton + Nicotinamide adenine dinucleotide phosphate - reduced <-> Dimethylallyl diphosphate + Water + Nicotinamide adenine dinucleotide phosphate  (cytosol)
   Genes: ERR1022320.contigs.RAST.CDS.1471

9. 1-hydroxy-2-methyl-2-(E)-butenyl 4-diphosphate reductase (ipdp), EC 1.17.1.2
   1-hydroxy-2-methyl-2-(E)-butenyl 4-diphosphate + proton + Nicotinamide adenine dinucleotide - reduced -> Water + Isopentenyl diphosphate + Nicotinamide adenine dinucleotide  (cytosol)
   Genes: ERR1022320.contigs.RAST.CDS.1471

10. all-trans-Heptaprenyltransferase, EC 2.5.1.90
   all-trans-Heptaprenyl diphosphate + Isopentenyl diphosphate -> all-trans-Octaprenyl diphosphate + Diphosphate  (cytosol)

11. trans-hexaprenyltranstransferase, EC 2.5.1.30
   all-trans-Hexaprenyl diphosphate + Isopentenyl diphosphate -> all-trans-Heptaprenyl diphosphate + Diphosphate  (cytosol)

12. Hexaprenyl-pyrophosphate-synthase, EC 2.5.1.83
   Farnesyl diphosphate + 3 Isopentenyl diphosphate -> all-trans-Hexaprenyl diphosphate + 3 Diphosphate  (cytosol)

13. isopentenyl-diphosphateNAD(P)+ oxidoreductase, EC 1.17.1.2
   1-hydroxy-2-methyl-2-(E)-butenyl 4-diphosphate + proton + Nicotinamide adenine dinucleotide phosphate - reduced -> Water + Isopentenyl diphosphate + Nicotinamide adenine dinucleotide phosphate  (cytosol)
   Genes: ERR1022320.contigs.RAST.CDS.1471

Genes: ERR1022320.contigs.RAST.CDS.166, ERR1022320.contigs.RAST.CDS.1471, ERR1022320.contigs.RAST.CDS.1572, ERR1022320.contigs.RAST.CDS.822, ERR1022320.contigs.RAST.CDS.1571, ERR1022320.contigs.RAST.CDS.280, ERR1022320.contigs.RAST.CDS.1634

Subsystem: Terpenoid backbone biosynthesis